MapMan bin: Secondary metabolism > terpenoids > methylerythritol phosphate (MEP) pathway > 1-deoxy-D-xylulose 5-phosphate reductase (DXR)
Species: Eragrostis curvula
Database: MapMan bin assignment (PLAZA 5.0)
Identifier: 9.1.2.3
Parent bin: Secondary metabolism > terpenoids > methylerythritol phosphate (MEP) pathway

Genes assigned to this bin (1):
- EJB05_31970
